Riboflavin metabolism in unclassified Muribaculaceae (metagenomic species pangenome msp_0684)
Subsystem of Gut microbiome atlas model msp_0684, a genome-scale metabolic model of unclassified Muribaculaceae (metagenomic species pangenome msp_0684). It holds 10 reactions.
The model file names no subsystems; reactions are grouped by the subsystem or pathway that their identifiers have in BiGG, VMH, KEGG or MetaCyc, so a group may be only a fragment of its pathway.

- 3 H2O + GTP => PPi + Formate + H+ + 2,5-Diamino-6-(5'-phosphoribosylamino)-4-pyrimidineone in the cytosol. GTP 7,8-8,9-dihydrolase (pyrophosphate-forming) (EC 3.5.4.25), no gene assigned.
- H2O + H+ + 2,5-Diamino-6-(5'-phosphoribosylamino)-4-pyrimidineone => NH3 + 5-Amino-6--5-phosphoribosylaminouracil in the cytosol. 2,5-Diamino-6-hydroxy-4-(5-phosphoribosylamino)-pyrimidine (EC 3.5.4.26), no gene assigned.
- NADPH + H+ + 5-Amino-6--5-phosphoribosylaminouracil => NADP + 5-Amino-6--5-phosphoribitylaminouracil in the cytosol. 5-amino-6-(5-phosphoribitylamino)uracil:NADP+ 1'-oxidoreductase (EC 1.1.1.193), no gene assigned.
- H2O + 5-Amino-6--5-phosphoribitylaminouracil => Phosphate + H+ + 4--1-D-Ribitylamino-5-aminouracil in the cytosol. pyrimidine phosphatase (EC 3.1.3.-), no gene assigned.
- 4--1-D-Ribitylamino-5-aminouracil + 3-4-dihydroxy-2-butanone4-phosphate <=> 2 H2O + Phosphate + H+ + 6-7-Dimethyl-8--1-D-ribityllumazine in the cytosol. 6,7-Dimethyl-8-(1-D-ribityl)lumazine:6,7-dimethyl-8-(1-D-ribityl) (EC 2.5.1.9), no gene assigned.
- 2 6-7-Dimethyl-8--1-D-ribityllumazine => Riboflavin + 4--1-D-Ribitylamino-5-aminouracil in the cytosol. 6,7-Dimethyl-8-(1-D-ribityl)lumazine:6,7-dimethyl-8-(1-D-ribityl) (EC 2.5.1.9), no gene assigned.
- ATP + Riboflavin => ADP + FMN in the cytosol. ATP:riboflavin 5'-phosphotransferase (EC 2.7.1.26), no gene assigned.
- ATP + FMN => PPi + FAD in the cytosol. ATP:FMN adenylyltransferase (EC 2.7.7.2), no gene assigned.
- H2O + FMN => Phosphate + H+ + Riboflavin in the cytosol. Riboflavin-5-phosphate phosphohydrolase (acid optimum) (EC 3.1.3.2), no gene assigned.
- D-Ribulose5-phosphate => Formate + H+ + 3-4-dihydroxy-2-butanone4-phosphate in the cytosol. 3,4-Dihydroxy-2-butanone 4-phosphate synthase (EC 4.1.99.12), no gene assigned.